# Massilia antarctica P9640

Carbohydrate-active enzymes of this genome, by CAZy family (locus or protein name [GenBank protein]).
Taxonomy ID: 2765360
Lineage: cellular organisms; Bacteria; Pseudomonadati; Pseudomonadota; Betaproteobacteria; Burkholderiales; Oxalobacteraceae; Telluria group; Massilia
Glycoside Hydrolases (GH) in 80 proteins; GlycosylTransferases (GT) in 58 proteins; Polysaccharide Lyases (PL) in 15 proteins; Carbohydrate Esterases (CE) in 8 proteins; Auxiliary Activitys (AA) in 1 proteins; Carbohydrate-Binding Modules (CBM) in 37 proteins

GH1
  IV454_13665 [QPI52438.1]
  IV454_19850 [QPI47819.1]
  IV454_27750 [QPI49211.1]
  IV454_28740 [QPI49388.1]
  IV454_15740 [QPI52804.1]
GH2
  IV454_28725 [QPI49385.1]
  IV454_15320 [QPI52731.1]
GH3
  IV454_17410 [QPI47393.1]
  IV454_05025 [QPI50927.1]
  IV454_11505 [QPI52063.1]
  IV454_05580 (NagZ) [QPI51024.1]
GH5
  IV454_05020 [QPI50926.1]
GH5+CBM2
  IV454_22495 [QPI48295.1]
GH5+CBM6
  IV454_27695 [QPI53473.1]
GH5+CBM6+CBM6
  IV454_17950 [QPI47491.1]
GH9
  IV454_13680 [QPI52441.1]
  IV454_31820 [QPI49937.1]
GH10
  IV454_07675 [QPI53150.1]
GH13
  IV454_05490 [QPI53119.1]
  IV454_01775 [QPI50387.1]
  IV454_01825 [QPI50395.1]
  IV454_01860 [QPI50401.1]
GH13+CBM20
  IV454_06345 [QPI53128.1]
GH16+CBM56
  IV454_21615 [QPI48131.1]
GH18
  IV454_21120 [QPI48043.1]
  IV454_08395 (fragment) [QPI53161.1]
GH19
  IV454_20560 [QPI47951.1]
GH23
  IV454_09615 [QPI53182.1]
  IV454_03340 [QPI50651.1]
  IV454_30030 [QPI49616.1]
GH23+CBM50
  IV454_28265 [QPI49301.1]
GH24
  IV454_16435 [QPI52934.1]
  IV454_27835 (fragment) [QPI49224.1]
GH25
  IV454_11445 [QPI52052.1]
GH27
  IV454_05015 [QPI50925.1]
GH28
  IV454_20400 [QPI47921.1]
  IV454_26190 [QPI53441.1]
GH31
  IV454_19250 [QPI47714.1]
GH35
  IV454_21745 [QPI48154.1]
  IV454_19245 [QPI47713.1]
GH39
  IV454_14495 [QPI52587.1]
GH43
  IV454_32280 [QPI53547.1]
  IV454_32195 [QPI50006.1]
  IV454_32225 [QPI50011.1]
GH43+CBM13
  IV454_29200 [QPI49468.1]
  IV454_26825 [QPI49056.1]
GH43+CBM91
  IV454_11920 [QPI52139.1]
GH48+CBM2
  IV454_22485 [QPI48293.1]
GH51
  IV454_32230 [QPI50012.1]
GH65
  IV454_09145 [QPI51641.1]
GH73
  IV454_00850 (FlgJ) [QPI50224.1]
  IV454_14965 [QPI52670.1]
GH74+CBM2
  IV454_32030 [QPI49975.1]
GH94
  IV454_19815 [QPI47812.1]
  IV454_05740 [QPI51053.1]
GH95
  IV454_19235 [QPI47711.1]
GH102
  IV454_12225 [QPI52191.1]
GH103
  IV454_16585 (MltB) [QPI52961.1]
GH104
  IV454_15275 [QPI52722.1]
GH105
  IV454_11910 [QPI53218.1]
GH133
  IV454_01865 [QPI50402.1]
GH144
  IV454_19830 [QPI47815.1]
GH146
  IV454_32220 [QPI50010.1]
GHnc
  IV454_18855 [QPI47646.1]
  IV454_24270 (MltG) [QPI53409.1]
  IV454_12890 [QPI53234.1]
GT1
  IV454_20685 [QPI47971.1]
  IV454_32295 [QPI50024.1]
  IV454_20035 [QPI47851.1]
GT2
  IV454_29365 [QPI49497.1]
  IV454_02300 [QPI53048.1]
  IV454_02460 [QPI50503.1]
  IV454_30450 [QPI53524.1]
  IV454_29380 [QPI49499.1]
  IV454_02310 [QPI50476.1]
  IV454_08935 [QPI51602.1]
  IV454_02305 [QPI50475.1]
  IV454_27325 [QPI49144.1]
GT4
  IV454_31635 [QPI49904.1]
  IV454_08930 [QPI51601.1]
  IV454_23435 [QPI53397.1]
  IV454_15170 [QPI52705.1]
  IV454_31630 [QPI49903.1]
  IV454_29985 [QPI49608.1]
  IV454_20515 [QPI47943.1]
  IV454_16970 [QPI47314.1]
  IV454_28300 [QPI49308.1]
  IV454_08925 [QPI53172.1]
  IV454_08915 [QPI51599.1]
  IV454_15325 [QPI52732.1]
  IV454_16945 [QPI47309.1]
  IV454_04075 [QPI50764.1]
  IV454_04080 [QPI53091.1]
  IV454_08940 [QPI51603.1]
  IV454_29375 [QPI49498.1]
  IV454_16980 [QPI47316.1]
  IV454_20500 [QPI47940.1]
  IV454_23440 [QPI48461.1]
  IV454_28720 [QPI49384.1]
GT4+GT4+GT4
  IV454_02435 [QPI50498.1]
GT9
  IV454_02285 (WaaF) [QPI50472.1]
  IV454_03015 (WaaC) [QPI53062.1]
  IV454_06390 [QPI51157.1]
  IV454_06395 [QPI51158.1]
GT19
  IV454_26740 (LpxB) [QPI49039.1]
GT26
  IV454_16995 [QPI53309.1]
GT28
  IV454_13300 (fragment) [QPI53244.1]
  IV454_13985 (MurG) [QPI53253.1]
GT30
  IV454_03010 (WaaA) [QPI50600.1]
GT41
  IV454_00570 [QPI50171.1]
GT51
  IV454_03155 (MtgA) [QPI50618.1]
  IV454_22385 [QPI53383.1]
  IV454_27685 [QPI53472.1]
  IV454_17675 (PbpC) [QPI47443.1]
  IV454_10625 [QPI51907.1]
GT84+GH189+GH94
  IV454_10015 [QPI53190.1]
GT104
  IV454_18180 (EarP) [QPI47528.1]
GT119
  IV454_12885 (RodA) [QPI52296.1]
  IV454_13980 (FtsW) [QPI52493.1]
GT121
  IV454_02295 [QPI50474.1]
  IV454_08990 [QPI51613.1]
GTnc
  IV454_08905 [QPI51597.1]
  IV454_16965 [QPI47313.1]
  IV454_08945 [QPI51604.1]
PL1
  IV454_19170 [QPI47701.1]
  IV454_28060 [QPI49264.1]
  IV454_13930 [QPI52485.1]
PL1+CE8
  IV454_20390 [QPI47919.1]
PL3
  IV454_28055 [QPI49263.1]
PL9
  IV454_20860 [QPI47999.1]
PL15
  IV454_28625 (fragment) [QPI49365.1]
  IV454_12425 [QPI52214.1]
  IV454_16985 [QPI47317.1]
  IV454_02530 (fragment) [QPI50517.1]
PLnc
  IV454_20470 [QPI47934.1]
  IV454_06340 [QPI51148.1]
  IV454_18100 (fragment) [QPI53322.1]
  IV454_23045 [QPI48392.1]
CE2
  IV454_05005 [QPI50923.1]
CE4
  IV454_14140 (PuuE) [QPI52523.1]
CE7
  IV454_19685 [QPI47790.1]
CE8
  IV454_11930 [QPI52141.1]
CE9
  IV454_15950 (NagA) [QPI52843.1]
CE11
  IV454_14030 [QPI52501.1]
CE12
  IV454_11935 [QPI53220.1]
AA10+CBM73
  IV454_07680 (GbpA) [QPI51389.1]
CBM5+CBM12+GH19
  IV454_29915 [QPI49597.1]
CBM5+GH18
  IV454_08405 [QPI51518.1]
CBM5+GH19
  IV454_08390 [QPI51516.1]
CBM6+GH16
  IV454_01565 [QPI53029.1]
CBM10+GH26
  IV454_23735 [QPI48514.1]
CBM12+GH18
  IV454_26070 [QPI53436.1]
  IV454_21005 [QPI53364.1]
CBM13+PL1
  IV454_17765 [QPI47461.1]
CBM32+CBM32
  IV454_23780 [QPI48523.1]
CBM41+CBM48+GH13
  IV454_32350 [QPI50035.1]
CBM48+GH13
  IV454_01815 [QPI50393.1]
CBM50
  IV454_31245 [QPI49836.1]
  IV454_17870 [QPI47478.1]
  IV454_24075 [QPI48579.1]
  IV454_12995 [QPI52314.1]
  IV454_17830 [QPI47472.1]
CBM50+GH19
  IV454_27930 [QPI49239.1]
CBM50+GH24
  IV454_27875 [QPI49230.1]
CBM50+GHnc
  IV454_27845 (fragment) [QPI49226.1]
CBM63
  IV454_16620 [QPI53299.1]
CBM108
  IV454_12735 [QPI52267.1]
CBM108+CBMnc
  IV454_02150 [QPI50448.1]